Organism: Strix nigrolineata. Proteins placed by automatic annotation (unreviewed entries).

Sub-pathway: hypotaurine from L-cysteine
Step 1 of 2: cysteine dioxygenase (EC 1.13.11.20). Genes: Cdo1 (CICNIG_R01398, A0A7K8VMN4)
  L-cysteine + O2 = 3-sulfino-L-alanine + H(+) [RHEA:20441]

Pathway: taurine biosynthesis (organosulfur biosynthesis) in Strix nigrolineata.
